Pathway: Sulfur metabolism - Malassezia restricta
KEGG pathway mrt00920
Organism: Malassezia restricta (Eukaryotes > Fungi > Basidiomycetes > Malasseziomycetes)
Projected from a reference pathway through KEGG orthologs, so not all of it need apply to this organism.
Class: Metabolism > Energy metabolism

Assimilatory sulfate reduction, sulfate => H2S (module M00176, complete in this genome)
(1) Sulfate <=> Adenylyl sulfate. ATP + Sulfate <=> Diphosphate + Adenylyl sulfate (R00529, EC 2.7.7.4). Catalysed by sulfate adenylyltransferase: MRET_0714.
(2) Adenylyl sulfate => 3'-Phosphoadenylyl sulfate. ATP + Adenylyl sulfate <=> ADP + 3'-Phosphoadenylyl sulfate (R00509, EC 2.7.1.25). Catalysed by adenylylsulfate kinase: MRET_1126.
(3) 3'-Phosphoadenylyl sulfate => Sulfite. Thioredoxin + 3'-Phosphoadenylyl sulfate <=> Thioredoxin disulfide + Sulfite + Adenosine 3',5'-bisphosphate (R02021, EC 1.8.4.8). Catalysed by phosphoadenosine phosphosulfate reductase: MRET_4113.
(4) Sulfite <=> Hydrogen sulfide. Hydrogen sulfide + 3 NADP+ + 3 H2O <=> Sulfite + 3 NADPH + 3 H+ (R00858, EC 1.8.1.2). Catalysed by sulfite reductase (NADPH) flavoprotein alpha-component: MRET_3656; sulfite reductase (NADPH) hemoprotein beta-component: MRET_1243.

Further reactions
- O-Acetyl-L-serine + Hydrogen sulfide => L-Cysteine. O-Acetyl-L-serine + Hydrogen sulfide <=> L-Cysteine + Acetate (R00897, EC 2.5.1.47). Catalysed by cysteine synthase: MRET_0689, MRET_2195; O-acetylhomoserine/O-acetylserine sulfhydrylase: MRET_1526.
- Sulfate <=> Adenylyl sulfate. ADP + Sulfate <=> Orthophosphate + Adenylyl sulfate (R00530, EC 2.7.7.5). Catalysed by sulfate adenylyltransferase (ADP) / ATP adenylyltransferase: MRET_0327.
- 3'-Phosphoadenylyl sulfate => Adenylyl sulfate. 3'-Phosphoadenylyl sulfate + H2O <=> Adenylyl sulfate + Orthophosphate (R00508, EC 3.1.3.7). Catalysed by 3'(2'), 5'-bisphosphate nucleotidase: MRET_1846.
- O-Succinyl-L-homoserine + Hydrogen sulfide => Succinate + L-Homocysteine. O-Succinyl-L-homoserine + Hydrogen sulfide <=> L-Homocysteine + Succinate (R01288, EC 2.5.1.48). Catalysed by cystathionine gamma-synthase: MRET_2354.
- Hydrogen sulfide => S-Sulfanylglutathione. Hydrogen sulfide + Glutathione + Quinone <=> S-Sulfanylglutathione + Hydroquinone (R11929, EC 1.8.5.8). Catalysed by eukaryotic sulfide quinone oxidoreductase: MRET_2870.
- Thiosulfate => Sulfite. Thiosulfate + Cyanide ion <=> Sulfite + Thiocyanate (R01931, EC 2.8.1.1). Catalysed by thiosulfate/3-mercaptopyruvate sulfurtransferase: MRET_2806.
- L-Homoserine => O-Succinyl-L-homoserine. Succinyl-CoA + L-Homoserine <=> CoA + O-Succinyl-L-homoserine (R01777, EC 2.3.1.46). Catalysed by homoserine O-acetyltransferase/O-succinyltransferase: MRET_4132.

Modules complete in this genome
- Assimilatory sulfate reduction, sulfate => H2S (M00176)
